Pathway: O-Antigen nucleotide sugar biosynthesis - Paragemmobacter aquarius
KEGG pathway geh00541
Organism: Paragemmobacter aquarius (Prokaryotes > Bacteria > Alphaproteobacteria > Paragemmobacter)
Projected from a reference pathway through KEGG orthologs, so not all of it need apply to this organism.
Class: Metabolism > Glycan biosynthesis and metabolism

[dTDP-L-Rha biosynthesis, Glc-1P => dTDP-L-Rha (module M00793, complete in this genome)]
Step 1: D-Glucose 1-phosphate => dTDP-glucose. dTTP + D-Glucose 1-phosphate <=> Diphosphate + dTDP-glucose (R02328, EC 2.7.7.24). Catalysed by glucose-1-phosphate thymidylyltransferase: rfbA (HYN69_16495).
Step 2: dTDP-glucose => dTDP-4-oxo-6-deoxy-D-glucose. dTDP-glucose <=> dTDP-4-oxo-6-deoxy-D-glucose + H2O (R06513, EC 4.2.1.46). Catalysed by dTDP-glucose 4,6-dehydratase: rfbB (HYN69_16485).
Step 3: dTDP-4-oxo-6-deoxy-D-glucose <=> dTDP-4-dehydro-beta-L-rhamnose (R06514, EC 5.1.3.13). Catalysed by dTDP-4-dehydrorhamnose 3,5-epimerase: rfbC (HYN69_16480), rfbC (HYN69_18655).
Step 4: dTDP-4-dehydro-beta-L-rhamnose => dTDP-L-rhamnose. dTDP-L-rhamnose + NADP+ <=> dTDP-4-dehydro-beta-L-rhamnose + NADPH + H+ (R02777, EC 1.1.1.133). Catalysed by dTDP-4-dehydrorhamnose reductase: rfbD (HYN69_16490).

[GDP-L-Fuc biosynthesis, GDP-Man => GDP-L-Fuc (module M01016, complete in this genome)]
Step 1: GDP-mannose => GDP-4-dehydro-6-deoxy-D-mannose. GDP-mannose <=> GDP-4-dehydro-6-deoxy-D-mannose + H2O (R00888, EC 4.2.1.47). Catalysed by GDPmannose 4,6-dehydratase: gmd (HYN69_18360).
Step 2: GDP-4-dehydro-6-deoxy-D-mannose => GDP-L-fucose. GDP-L-fucose + NADP+ <=> GDP-4-dehydro-6-deoxy-D-mannose + NADPH + H+ (R05692, EC 1.1.1.271). Catalysed by GDP-L-fucose synthase: HYN69_18355.

[Further reactions]
  UDP-glucose => UDP-glucuronate. UDP-glucose + H2O + 2 NAD+ <=> UDP-glucuronate + 2 NADH + 2 H+ (R00286, EC 1.1.1.22). Catalysed by UDPglucose 6-dehydrogenase: HYN69_03415.
  D-Glucose 1-phosphate <=> CDP-glucose. CTP + D-Glucose 1-phosphate <=> Diphosphate + CDP-glucose (R00956, EC 2.7.7.33). Catalysed by glucose-1-phosphate cytidylyltransferase: rfbF (HYN69_18665).
  D-Mannose 1-phosphate <=> GDP-mannose. GTP + D-Mannose 1-phosphate <=> Diphosphate + GDP-mannose (R00885, EC 2.7.7.13). Catalysed by mannose-1-phosphate guanylyltransferase / mannose-6-phosphate isomerase: HYN69_18405.
  D-Glucose 1-phosphate <=> UDP-glucose. UTP + D-Glucose 1-phosphate <=> Diphosphate + UDP-glucose (R00289, EC 2.7.7.9). Catalysed by UTP--glucose-1-phosphate uridylyltransferase: galU (HYN69_16855), galU (HYN69_18715).
  N-Acetyl-alpha-D-glucosamine 1-phosphate => UDP-N-acetyl-alpha-D-glucosamine. UTP + N-Acetyl-alpha-D-glucosamine 1-phosphate <=> Diphosphate + UDP-N-acetyl-alpha-D-glucosamine (R00416, EC 2.7.7.23). Catalysed by bifunctional UDP-N-acetylglucosamine pyrophosphorylase / glucosamine-1-phosphate N-acetyltransferase: glmU (HYN69_05755).

[Other genes on the map]
  galE (HYN69_03425): UDP-glucose 4-epimerase GalE [K01784; EC 5.1.3.2]
  glf (HYN69_10690): UDP-galactopyranose mutase [K01854; EC 5.4.99.9]
  HYN69_13785: hypothetical protein [K08679; EC 5.1.3.6]
  HYN69_18410: phosphomannomutase [K01840; EC 5.4.2.8]

[Modules complete in this genome]
  dTDP-L-Rha biosynthesis, Glc-1P => dTDP-L-Rha (M00793)
  GDP-L-Fuc biosynthesis, GDP-Man => GDP-L-Fuc (M01016)
